Target: Arih1
Organism: Mus musculus (translated from human by orthology)
Evidence: text mining, prediction, high-throughput screens or automatic expansion of pathway diagrams; not curated as such by hand
Identifier: Q9Z1K5
Protein name: E3 ubiquitin-protein ligase ARIH1

Text-mined or predicted regulation:
- Transcription factors without a cited paper, each regulates transcription of Arih1: Atf1 [ReMap, DoRothEA confidence D]; Cebpa, Ctcf, E2f4, Ets1, Gata3, Runx1, Spi1, Stat1, Tfap2c, Tp53 [PAZAR, DoRothEA confidence D]; E2f1 [HOCOMOCO, PAZAR, DoRothEA confidence C]; Egr1, Jun, Jund [ENCODE-proximal]; Foxa1 [HOCOMOCO, JASPAR, PAZAR, DoRothEA confidence C]; Foxp1 [JASPAR, PAZAR, DoRothEA confidence C]